One subsystem of EMBL GEMs Burkholderia pseudomallei K96243, a genome-scale metabolic model of Burkholderia pseudomallei K96243: 37 reactions and 45 genes.
The model file names no subsystems; reactions are grouped by the subsystem or pathway that their identifiers have in BiGG, VMH, KEGG or MetaCyc, so a group may be only a fragment of its pathway.

reaction | equation | compartment | EC | gene rule | PMID
Arsenate reductase | Arsenate + 2 Reduced glutathione → Arsenite + Oxidized glutathione + H2O | cytosol | 1.20.4.1 | YP_112351.1 | -
Chloride transport out via proton antiport (2:1) (periplasm) | H+ [cytosol] + 2 Chloride [periplasm] → 2 Chloride [cytosol] + H+ [periplasm] | several | - | YP_108190.1 or YP_109189.1 or YP_110777.1 | -
Cobalt (Co+2) transport out via proton antiport (periplasm) | Co2+ [cytosol] + H+ [periplasm] → H+ [cytosol] + Co2+ [periplasm] | several | - | YP_109876.1 or YP_111988.1 | -
Cuprous Oxidase (Cu+1) | 4 Cu+ + 4 H+ + O2 → 4 Cu2+ + 2 H2O | periplasm | 1.16.3 | YP_107523.1 or YP_110478.1 | -
Copper (Cu+2) ABC transporter (periplasm) | ATP [cytosol] + Cu2+ [cytosol] + H2O [cytosol] → ADP [cytosol] + H+ [cytosol] + Phosphate [cytosol] + Cu2+ [periplasm] | several | 3.6.3.4 | YP_110244.1 | -
Glycosyl transferase | Enterochelin + UDPglucose → H+ + UDP + Enterobactin monoglycosylated | cytosol | - | YP_110558.1 or YP_111361.1 | -
Glycosyl transferase | UDPglucose + Enterobactin monoglycosylated → H+ + UDP + Salmochelin-S4 | cytosol | - | YP_110558.1 or YP_111361.1 | -
FMNH2-dependent monooxygenase | Reduced FMN + Isethionic acid + O2 → FMN + Glycolaldehyde + H+ + H2O + Sulfite | cytosol | 1.14.14.5 | YP_108457.1 | -
FMNH2-dependent monooxygenase (methanesulfonate) | Reduced FMN + Methanesulfonate + O2 → Formaldehyde + FMN + H+ + H2O + Sulfite | cytosol | 1.14.14.5 | YP_108457.1 | -
FMNH2-dependent monooxygenase (ethanesulfonate) | Ethanesulfonate + Reduced FMN + O2 → Acetaldehyde + FMN + H+ + H2O + Sulfite | cytosol | - | YP_108457.1 | -
FMNH2-dependent monooxygenase (butanesulfonate) | Butanesulfonate + Reduced FMN + O2 → Butanal + FMN + H+ + H2O + Sulfite | cytosol | 1.14.14.5 | YP_108457.1 | -
FMNH2-dependent monooxygenase (sulfoacetate) | Reduced FMN + O2 + Sulfoacetate → FMN + Glyoxylate + H+ + H2O + Sulfite | cytosol | - | YP_108457.1 | -
Enterochelin transport (secretion periplasm) | Enterochelin [periplasm] + H+ [periplasm] → H+ [cytosol] + Enterochelin [extracellular space] | several | - | YP_107984.1 or YP_111296.1 | -
Magnesium (Mg+2) ABC transporter (ubtake, periplasm) | ATP [cytosol] + H2O [cytosol] + Magnesium [periplasm] → ADP [cytosol] + H+ [cytosol] + Magnesium [cytosol] + Phosphate [cytosol] | several | 3.6.3.2 | YP_110897.1 or YP_110981.1 or YP_111113.1 | -
Manganese (Mn+2) transport out via proton antiport (periplasm) | Mn2+ [cytosol] + H+ [periplasm] → H+ [cytosol] + Mn2+ [periplasm] | several | - | YP_109876.1 or YP_111988.1 | -
Molybdate transport via ABC system (periplasm) | ATP [cytosol] + H2O [cytosol] + Molybdate [periplasm] → ADP [cytosol] + H+ [cytosol] + Molybdate [cytosol] + Phosphate [cytosol] | several | 3.6.3.29 | YP_108435.1 and YP_108436.1 and YP_108437.1 and YP_108438.1 | -
Sodium transport out via proton antiport (cytoplasm to periplasm) | Sodium [cytosol] + H+ [periplasm] → H+ [cytosol] + Sodium [periplasm] | several | - | YP_109216.1 or YP_111191.1 or YP_111855.1 | -
Ammonia reversible transport (periplasm) | Ammonium [periplasm] ⇌ Ammonium [cytosol] | several | - | YP_107060.1 (can also be spontaneous) | -
Nitrate transport in via nitrite antiport (periplasm) | Nitrite [cytosol] + Nitrate [periplasm] → Nitrate [cytosol] + Nitrite [periplasm] | several | - | YP_108904.1 | -
NO transport (diffusion) | Nitric oxide [periplasm] ⇌ Nitric oxide [cytosol] | several | - | none (spontaneous) | -
O2 transport via diffusion (periplasm) | O2 [periplasm] ⇌ O2 [cytosol] | several | - | none (spontaneous) | -
Phosphate reversible transport via symport (periplasm) | H+ [periplasm] + Phosphate [periplasm] ⇌ H+ [cytosol] + Phosphate [cytosol] | several | - | YP_108086.1 or YP_111572.1 | -
Phosphate transport via ABC system (uptake, periplasm) | ATP [cytosol] + H2O [cytosol] + Phosphate [periplasm] → ADP [cytosol] + H+ [cytosol] + 2 Phosphate [cytosol] | several | 3.6.3.27 | YP_107984.1 and YP_107985.1 and YP_107986.2 and YP_107987.1 | -
Salmochelin S4 transport secretion periplasm | H+ [periplasm] + Salmochelin-S4 [periplasm] → H+ [cytosol] + Salmochelin-S4 [extracellular space] | several | - | - | -
Sulfate transport via ABC system (periplasm) | ATP [cytosol] + H2O [cytosol] + Sulfate [periplasm] → ADP [cytosol] + H+ [cytosol] + Phosphate [cytosol] + Sulfate [cytosol] | several | 3.6.3.25 | YP_108435.1 and YP_108436.1 and YP_108437.1 and YP_108438.1 | -
Thiosulfate transport via ABC system (periplasm) | ATP [cytosol] + H2O [cytosol] + Thiosulfate [periplasm] → ADP [cytosol] + H+ [cytosol] + Phosphate [cytosol] + Thiosulfate [cytosol] | several | 3.6.3.25 | YP_108435.1 and YP_108436.1 and YP_108437.1 and YP_108438.1 | -
Zinc (Zn+2) transport out via proton antiport (periplasm) | Zinc [cytosol] + H+ [periplasm] → H+ [cytosol] + Zinc [periplasm] | several | - | YP_109876.1 or YP_111988.1 | -
Iron (II) transport via ABC system (periplasm) | ATP [cytosol] + H2O [cytosol] + Fe2+ [periplasm] → ADP [cytosol] + Fe2+ [cytosol] + H+ [cytosol] + Phosphate [cytosol] | several | - | YP_107437.1 or YP_109020.1 or YP_109598.1 | -
Iron (Fe+2) transport out via proton antiport (periplasm) | Fe2+ [cytosol] + H+ [periplasm] → H+ [cytosol] + Fe2+ [periplasm] | several | - | YP_109876.1 | -
Iron (II) transport in via proton symport (periplasm) | Fe2+ [periplasm] + H+ [periplasm] → Fe2+ [cytosol] + H+ [cytosol] | several | - | YP_110974.1 | -
Ferroxidase | 4 Fe2+ + 4 H+ + O2 → 4 Fe3+ + 2 H2O | periplasm | 1.16.3.1 | YP_107523.1 or YP_110478.1 | -
Iron (III) transport via ABC system (periplasm to cytoplasm) | ATP [cytosol] + H2O [cytosol] + Fe3+ [periplasm] → ADP [cytosol] + Fe3+ [cytosol] + H+ [cytosol] + Phosphate [cytosol] | several | 3.6.3.30 | YP_107898.1 and YP_107899.1 and YP_110716.1 | -
Potassium ABC transporter (periplasm) | ATP [cytosol] + H2O [cytosol] + Potassium [periplasm] → ADP [cytosol] + H+ [cytosol] + Potassium [cytosol] + Phosphate [cytosol] | several | 3.6.3.12 | YP_107793.1 and YP_107794.1 and YP_107795.1 | -
Potassium transport out via proton antiport (periplasm) | Potassium [cytosol] + H+ [periplasm] → H+ [cytosol] + Potassium [periplasm] | several | - | YP_107164.1 or YP_109216.1 or YP_111230.1 or YP_111855.1 | -
Potassium transport in via proton symport (periplasm) | H+ [periplasm] + Potassium [periplasm] → H+ [cytosol] + Potassium [cytosol] | several | - | YP_108146.1 or YP_110946.1 | -
Nickle (Ni+2) transport out via proton antiport (periplasm) | Nickel [cytosol] + H+ [periplasm] → H+ [cytosol] + Nickel [periplasm] | several | - | YP_109876.1 or YP_111988.1 | -
Nickel transport via ABC system (uptake, periplasm) | ATP [cytosol] + H2O [cytosol] + Nickel [periplasm] → ADP [cytosol] + H+ [cytosol] + Nickel [cytosol] + Phosphate [cytosol] | several | 3.6.3.24 | YP_110981.1 | -

Genes: YP_112351.1, YP_108190.1, YP_109189.1, YP_110777.1, YP_109876.1, YP_111988.1, YP_107523.1, YP_110478.1, YP_110244.1, YP_110558.1, YP_111361.1, YP_108457.1, YP_107437.1, YP_109020.1, YP_109598.1, YP_110974.1, YP_107898.1, YP_107899.1, YP_110716.1, YP_107984.1, YP_111296.1, YP_107793.1, YP_107794.1, YP_107795.1, YP_108146.1, YP_110946.1, YP_107164.1, YP_109216.1, YP_111230.1, YP_111855.1, YP_110897.1, YP_110981.1, YP_111113.1, YP_108435.1, YP_108436.1, YP_108437.1, YP_108438.1, YP_111191.1, YP_107060.1, YP_108904.1, YP_108086.1, YP_111572.1, YP_107985.1, YP_107986.2, YP_107987.1

Subsystem: Inorganic Ion Transport and Metabolism